Organism: Mycolicibacterium wolinskyi. Proteins placed by automatic annotation (unreviewed entries).

Other members. Genes: pafA (AFM11_22900, A0A132PI25), pup (AFM11_22940, A0A132PI47), prcB (AFM11_22935, A0A132PI53), prcA (AFM11_22930, A0A132PID1), AFM11_22945 (A0A132PIK1)

Pathway: proteasomal Pup-dependent pathway (protein degradation) in Mycolicibacterium wolinskyi.
